A KEGG organism pathway
Organism: Rhodococcus coprophilus (Prokaryotes > Bacteria > Actinomycetota > Rhodococcus)
Projected from a reference pathway through KEGG orthologs, so not all of it need apply to this organism.

[Genes]
  rng (NCTC10994_01039): putative ribonuclease [K08300; EC 3.1.26.12]
  eno (NCTC10994_01601): phosphopyruvate hydratase [K01689; EC 4.2.1.11]
  pnp (NCTC10994_00885): polynucleotide phosphorylase [K00962; EC 2.7.7.8]
  deaD (NCTC10994_01396): dead/deah box helicase [K05592; EC 5.6.2.7]
  recQ (NCTC10994_01027): ATP-dependent DNA helicase [K03654; EC 5.6.2.4]
  rho (NCTC10994_01179): transcription termination factor Rho [K03628]
  NCTC10994_00871: metallo-beta-lactamase superfamily protein [K12574; EC 3.1.-.-]
  dnaK1 (NCTC10994_03273): molecular chaperone DnaK [K04043]
  groEL_1 (NCTC10994_02809): chaperonin GroEL [K04077; EC 5.6.1.7]
  groEL2 (NCTC10994_03460): molecular chaperone GroEL [K04077; EC 5.6.1.7]
  groEL_2 (NCTC10994_03785): molecular chaperone GroEL [K04077; EC 5.6.1.7]
  ppk (NCTC10994_04099): polyphosphate kinase [K00937; EC 2.7.4.1]
  NCTC10994_04130: polyphosphate kinase 2 [K22468; EC 2.7.4.34]
  cca (NCTC10994_02636): polynucleotide adenylyltransferase [K00974; EC 2.7.7.72, 3.1.3.-, 3.1.4.-]

This pathway is RNA degradation - Rhodococcus coprophilus.
KEGG pathway rcr03018
Class: Genetic Information Processing > Folding, sorting and degradation
